L-phenylalanine biosynthesis in Microvirga vignae

Class: Amino-acid biosynthesis. Proteins placed by automatic annotation (unreviewed entries).

Sub-pathway: phenylpyruvate from prephenate
Step 1 of 1: prephenate dehydratase (EC 4.2.1.51). Genes: AA309_03845 (A0A0H1RHU3)
  prephenate + H(+) = 3-phenylpyruvate + CO2 + H2O [RHEA:21648]
